Organism: Schrenkiella parvula
Source: MapMan bin assignment (PLAZA 5.0)

Genes assigned to this bin (1):
- Sp7g29990

MapMan bin: Photosynthesis > photophosphorylation > ATP synthase complex > membrane CF0 subcomplex > subunit b_
Identifier: 1.1.9.1.3
Parent bin: Photosynthesis > photophosphorylation > ATP synthase complex > membrane CF0 subcomplex
